One subsystem of EMBL GEMs Lactobacillus nasuensis JCM 17158, a genome-scale metabolic model of Lactobacillus nasuensis JCM 17158: 8 reactions and 10 genes.
The model file names no subsystems; reactions are grouped by the subsystem or pathway that their identifiers have in BiGG, VMH, KEGG or MetaCyc, so a group may be only a fragment of its pathway.

1. 2-dehydro-3-deoxy-phosphogluconate aldolase, EC 4.1.2.55
   2-Dehydro-3-deoxy-D-gluconate 6-phosphate => Glyceraldehyde 3-phosphate + Pyruvate  (cytosol)
   Genes: WP_054721559.1 or WP_054721836.1

2. Transaldolase, EC 2.2.1.2
   Glyceraldehyde 3-phosphate + Sedoheptulose 7-phosphate <=> D-Erythrose 4-phosphate + D-Fructose 6-phosphate  (cytosol)
   Genes: WP_054721858.1

3. Glucose 6-phosphate dehydrogenase, EC 1.1.1.49
   D-Glucose 6-phosphate + NADP+ <=> 6-phospho-D-glucono-1,5-lactone + H+ + NADPH  (cytosol)
   Genes: WP_056951952.1

4. 6-phosphogluconolactonase, EC 3.1.1.31
   6-phospho-D-glucono-1,5-lactone + H2O => 6-Phospho-D-gluconate + H+  (cytosol)
   Genes: WP_056951098.1

5. Phosphogluconate dehydrogenase, EC 1.1.1.44
   6-Phospho-D-gluconate + NADP+ => CO2 + NADPH + D-Ribulose 5-phosphate  (cytosol)
   Genes: WP_054723157.1 or WP_054723203.1

6. Ribulose 5-phosphate 3-epimerase, EC 5.1.3.1
   D-Ribulose 5-phosphate <=> D-Xylulose 5-phosphate  (cytosol)
   Genes: WP_056949894.1

7. Ribose-5-phosphate isomerase, EC 5.3.1.6
   Alpha-D-Ribose 5-phosphate <=> D-Ribulose 5-phosphate  (cytosol)
   Genes: WP_054722974.1

8. Glucose 6 phosphate isomerase, EC 5.3.1.9
   D-Glucose 6-phosphate <=> Beta D glucose 6 phosphate  (cytosol)
   Genes: WP_056949839.1

Genes: WP_054721559.1, WP_054721836.1, WP_056951952.1, WP_056949839.1, WP_054723157.1, WP_054723203.1, WP_056951098.1, WP_056949894.1, WP_054722974.1, WP_054721858.1

Subsystem: Pentose phosphate pathway